Pathway: Neomycin, kanamycin and gentamicin biosynthesis - Candidatus Uabimicrobium amorphum
KEGG pathway uam00524
Organism: Candidatus Uabimicrobium amorphum (Prokaryotes > Bacteria > Planctomycetota > Uabimicrobium)
The steps and any description are KEGG's general ones. This genome's genes are matched to them by orthology.
Class: Metabolism > Biosynthesis of other secondary metabolites

[Reactions]
- D-Glucose => D-Glucose 6-phosphate. ATP + D-Glucose <=> ADP + D-Glucose 6-phosphate (R00299, EC 2.7.1.2). Catalysed by glucokinase: UABAM_00208.
- 2-Deoxy-scyllo-inosose => 2-Deoxy-scyllo-inosamine. 2-Deoxy-scyllo-inosose + L-Glutamine <=> 2-Deoxy-scyllo-inosamine + 2-Oxoglutaramate (R08890, EC 2.6.1.100). Catalysed by L-glutamine:2-deoxy-scyllo-inosose/3-amino-2,3-dideoxy-scyllo-inosose aminotransferase: UABAM_05678.
- 3-Amino-2,3-dideoxy-scyllo-inosose => 2-Deoxystreptamine. 3-Amino-2,3-dideoxy-scyllo-inosose + L-Glutamine <=> 2-Deoxystreptamine + 2-Oxoglutaramate (R08891, EC 2.6.1.101). Catalysed by L-glutamine:2-deoxy-scyllo-inosose/3-amino-2,3-dideoxy-scyllo-inosose aminotransferase: UABAM_05678.
